A KEGG organism pathway
Organism: Rhodococcus coprophilus (Prokaryotes > Bacteria > Actinomycetota > Rhodococcus)
Projected from a reference pathway through KEGG orthologs, so not all of it need apply to this organism.

Reactions:
* Perillyl aldehyde => Perillic acid. Perillyl aldehyde + H2O + NAD+ <=> Perillic acid + NADH + H+ (R06366, EC 1.2.1.3). Catalysed by aldehyde dehydrogenase (NAD+): NCTC10994_00953, NCTC10994_01244, NCTC10994_01892, gbsA (NCTC10994_03041), NCTC10994_03056, NCTC10994_03142.
* Limonene-1,2-epoxide => Limonene-1,2-diol. Limonene-1,2-epoxide + H2O <=> Limonene-1,2-diol (R05784, EC 3.3.2.8). Catalysed by limonene-1,2-epoxide hydrolase: limA (NCTC10994_01563).
* (4S)-Limonene-1,2-epoxide => (1R,2R,4S)-Limonene-1,2-diol. (4S)-Limonene-1,2-epoxide + H2O <=> (1R,2R,4S)-Limonene-1,2-diol (R09387, EC 3.3.2.8). Catalysed by limonene-1,2-epoxide hydrolase: limA.

The pathway described above: Limonene and pinene degradation - Rhodococcus coprophilus
KEGG pathway rcr00903
Class: Metabolism > Metabolism of terpenoids and polyketides
